Coenzyme metabolism > tetrapyrrole biosynthesis > heme biosynthesis and modification
Glycine max, MapMan bin assignment (MapMan store resource 533)

Identifier: 7.12.5
Parent bin: Coenzyme metabolism > tetrapyrrole biosynthesis
Child terms with annotated genes: Coenzyme metabolism > tetrapyrrole biosynthesis > heme biosynthesis and modification > ferrochelatase (6); Coenzyme metabolism > tetrapyrrole biosynthesis > heme biosynthesis and modification > heme oxygenase (4); Coenzyme metabolism > tetrapyrrole biosynthesis > heme biosynthesis and modification > phytochromobilin synthase (2); Coenzyme metabolism > tetrapyrrole biosynthesis > heme biosynthesis and modification > non-canonical heme oxygenase (2)

Coenzyme metabolism > tetrapyrrole biosynthesis > heme biosynthesis and modification > ferrochelatase (6):
- LOC100780533 (ferrochelatase-2, chloroplastic)
- LOC100785669 (ferrochelatase-2, chloroplastic)
- LOC100799066 (ferrochelatase-2, chloroplastic)
- LOC100803481 (ferrochelatase-2, chloroplastic)
- LOC100809157 (ferrochelatase-2, chloroplastic)
- LOC100813423 (ferrochelatase-2, chloroplastic)

Coenzyme metabolism > tetrapyrrole biosynthesis > heme biosynthesis and modification > heme oxygenase (4):
- HO1 (heme oxygenase 1, chloroplastic)
- HO3 (heme oxygenase 3)
- glyma.17g244400
- LOC100775684 (probable inactive heme oxygenase 2, chloroplastic-like)

Coenzyme metabolism > tetrapyrrole biosynthesis > heme biosynthesis and modification > phytochromobilin synthase (2):
- glyma.14g009100
- LOC100791053 (phytochromobilin:ferredoxin oxidoreductase, chloroplastic)

Coenzyme metabolism > tetrapyrrole biosynthesis > heme biosynthesis and modification > non-canonical heme oxygenase (2):
LOC100793739 LOC100792427
